A KEGG organism pathway
Organism: Croceicoccus naphthovorans (Prokaryotes > Bacteria > Alphaproteobacteria > Croceicoccus)
Genes are placed on KEGG's reference pathway by orthology. The organism may not use every step.
Only part of this genome's gene assignments is listed here.

Reaction sequence 1
(1) Phosphatidate => CDP-diacylglycerol. CTP + Phosphatidate <=> Diphosphate + CDP-diacylglycerol (R01799, EC 2.7.7.41). Catalysed by phosphatidate cytidylyltransferase: AB433_12510.
(2) CDP-diacylglycerol => Phosphatidylserine. CDP-diacylglycerol + L-Serine <=> CMP + Phosphatidylserine (R01800, EC 2.7.8.8). Catalysed by CDP-diacylglycerol---serine O-phosphatidyltransferase: AB433_12555.
(3) Phosphatidylserine => Phosphatidylethanolamine. Phosphatidylserine <=> Phosphatidylethanolamine + CO2 (R02055, EC 4.1.1.65). Catalysed by phosphatidylserine decarboxylase: AB433_12560, AB433_15150.

Further reactions
sn-Glycerol 3-phosphate <=> Glycerone phosphate. sn-Glycerol 3-phosphate + NAD+ <=> Glycerone phosphate + NADH + H+ (R00842, EC 1.1.1.94). Catalysed by glycerol-3-phosphate dehydrogenase (NAD(P)+): AB433_01245, AB433_04050.
1-Acyl-sn-glycerol 3-phosphate => Phosphatidate. Phosphatidate + CoA <=> 1-Acyl-sn-glycerol 3-phosphate + Acyl-CoA (R02241, EC 2.3.1.51). Catalysed by 1-acyl-sn-glycerol-3-phosphate acyltransferase: AB433_14495, AB433_14860.
sn-Glycerol 3-phosphate <=> Glycerone phosphate. sn-Glycerol 3-phosphate + NADP+ <=> Glycerone phosphate + NADPH + H+ (R00844, EC 1.1.1.94). Catalysed by glycerol-3-phosphate dehydrogenase (NAD(P)+): AB433_01245, AB433_04050.
sn-Glycerol 3-phosphate <=> Glycerone phosphate. sn-Glycerol 3-phosphate + FAD <=> Glycerone phosphate + FADH2 (R00848, EC 1.1.5.3). Catalysed by glycerol-3-phosphate dehydrogenase: AB433_13135.
sn-Glycerol 3-phosphate => 1-Acyl-sn-glycerol 3-phosphate. Acyl phosphate + sn-Glycerol 3-phosphate <=> 1-Acyl-sn-glycerol 3-phosphate + Orthophosphate (R12241, EC 2.3.1.275). Catalysed by acyl phosphate:glycerol-3-phosphate acyltransferase: AB433_11395.
2-Acyl-sn-glycero-3-phosphoethanolamine => Phosphatidylethanolamine. Acyl-[acyl-carrier protein] + 2-Acyl-sn-glycero-3-phosphoethanolamine <=> Acyl-carrier protein + Phosphatidylethanolamine (R04864, EC 2.3.1.40). Catalysed by acyl-[acyl-carrier-protein]-phospholipid O-acyltransferase / long-chain-fatty-acid--[acyl-carrier-protein] ligase: AB433_05175.
CDP-diacylglycerol => Phosphatidylglycerophosphate. CDP-diacylglycerol + sn-Glycerol 3-phosphate <=> CMP + Phosphatidylglycerophosphate (R01801, EC 2.7.8.5). Catalysed by CDP-diacylglycerol---glycerol-3-phosphate 3-phosphatidyltransferase: AB433_06370.

Other genes on the map
AB433_13775: lysophospholipase [K01048; EC 3.1.1.5]

The pathway described above: Glycerophospholipid metabolism - Croceicoccus naphthovorans
KEGG pathway cna00564
Class: Metabolism > Lipid metabolism

Modules complete in this genome
Phosphatidylethanolamine (PE) biosynthesis, PA => PS => PE (M00093)
